One subsystem of EMBL GEMs Actinomyces liubingyangii VUL4 1, a genome-scale metabolic model of Actinomyces liubingyangii VUL4 1: 5 reactions and 4 genes.
The model file names no subsystems; reactions are grouped by the subsystem or pathway that their identifiers have in BiGG, VMH, KEGG or MetaCyc, so a group may be only a fragment of its pathway.

- H2O + Two linked disacharide pentapeptide and tripeptide murein units (uncrosslinked, middle of chain) => D-Alanine + Two linked disacharide tetrapeptide and tripeptide murein units (uncrosslinked, middle of chain) in the periplasm. Murein D,D-carboxypeptidase (murein5p3p) (periplasm) (EC 3.4.16.4), encoded by WP_073709339.1.
- 2 Undecaprenyl-diphospho-N-acetylmuramoyl-(N-acetylglucosamine)-L-ala-D-glu-meso-2,6-diaminopimeloyl-D-ala-D-ala [cytosol] => 2 H+ [cytosol] + 2 Undecaprenyl diphosphate [cytosol] + Two linked disacharide pentapeptide murein units (uncrosslinked, middle of chain) [periplasm]. Murein polymerizing transglycosylase, encoded by WP_083562915.1 or WP_083562995.1.
- Two linked disacharide pentapeptide murein units (uncrosslinked, middle of chain) => D-Alanine + Two disacharide linked murein units, pentapeptide crosslinked tetrapeptide (A2pm->D-ala) (middle of chain) in the periplasm. Murein crosslinking transpeptidase 1A:(A2pm->D-ala) (periplasm), encoded by WP_073713231.1.
- H2O + Two disacharide linked murein units, pentapeptide crosslinked tetrapeptide (A2pm->D-ala) (middle of chain) => D-Alanyl-D-alanine + Two disacharide linked murein units, tripeptide crosslinked tetrapeptide (A2pm->D-ala) (middle of chain) in the periplasm. Murein L,D-carboxypeptidase (murein5px4p) (periplasm) (EC 3.4.17.13), no gene assigned.
- Two linked disacharide pentapeptide murein units (uncrosslinked, middle of chain) => D-Alanyl-D-alanine + Two disacharide linked murein units, pentapeptide corsslinked tripeptide (A2pm->A2pm) (middle of chain) in the periplasm. Murein crosslinking transpeptidase 1B:(A2pm->A2pm) (periplasm), encoded by WP_073713231.1.

Subsystem: Murein Biosynthesis